Clusters of the STRING functional association network
Organism: Staphylococcus saprophyticus

Porphyrin and chlorophyll metabolism, and Sulfur metabolism: AMG18851.1, AMG18921.1, AMG21037.1, cysC, sat, AMG19110.1, AMG19111.1, AMG19112.1, cobA, cysI, AMG19115.1, cysH, AL528_02335, ssuE, AMG19784.1, AMG19989.1, hemL, AMG19991.1, AMG19992.1, perR, hemE, hemH, AMG20027.1, AMG20179.1, AMG20201.1, AMG20202.1, engB, hemA, AMG20207.1, hemC, AMG20209.1, hemB, hemL-2, ctaB, ctaA, qoxA, qoxB, qoxC, qoxD
Porphyrin and chlorophyll metabolism, and Cytochrome-c oxidase activity: AMG18851.1, AMG19784.1, AMG19989.1, hemL, AMG19991.1, AMG19992.1, perR, hemE, hemH, AMG20027.1, AMG20201.1, AMG20202.1, engB, hemA, AMG20207.1, hemC, AMG20209.1, hemB, hemL-2, ctaB, ctaA, qoxA, qoxB, qoxC, qoxD
Porphyrin and chlorophyll metabolism, and Cytochrome-c oxidase activity: AMG18851.1, AMG19784.1, hemE, hemH, AMG20027.1, AMG20201.1, AMG20202.1, engB, hemA, AMG20207.1, hemC, AMG20209.1, hemB, hemL-2, ctaB, ctaA, qoxA, qoxB, qoxC, qoxD
Porphyrin and chlorophyll metabolism, and Cytochrome-c oxidase activity: AMG18851.1, AMG19784.1, hemE, hemH, AMG20027.1, ctaB, ctaA, qoxA, qoxB, qoxC, qoxD
Cytochrome-c oxidase activity, and Heme biosynthesis: ctaB, ctaA, qoxA, qoxB, qoxC, qoxD
Porphyrin biosynthesis, and Dimeric alpha-beta barrel: AMG18851.1, AMG19784.1, hemE, hemH, AMG20027.1
Protoporphyrinogen IX metabolic process: hemA, hemC, AMG20209.1, hemB, hemL-2
Mixed, incl. AhpC/TSA family, and Fusaric acid resistance protein-like: AMG19989.1, hemL, AMG19991.1, AMG19992.1, perR
Sulfur metabolism, and Siroheme metabolic process: AMG18921.1, cysC, sat, AMG19110.1, AMG19111.1, AMG19112.1, cobA, cysI, AMG19115.1, cysH, AL528_02335, ssuE, AMG20179.1
Siroheme metabolic process, and Hydrogen sulfide metabolic process: cysC, sat, AMG19110.1, AMG19111.1, AMG19112.1, cobA, AMG20179.1
Sulfite reductase activity, and Alkanesulfonate catabolic process: cysI, AMG19115.1, cysH, AL528_02335, ssuE
Mixed, incl. Ubiquinone and other terpenoid-quinone biosynthesis, and Steroid metabolic process: AMG18885.1, AMG18922.1, AMG18923.1, AL528_02230, AMG19106.1, AMG19178.1, AL528_07805, AMG20096.1, AMG20359.1, AMG20506.1, AMG20508.1, menB, AMG20831.1, menD, AMG20833.1, menA, AMG20910.1
Ubiquinone and other terpenoid-quinone biosynthesis: menB, AMG20831.1, menD, AMG20833.1, menA, AMG20910.1
Mixed, incl. Steroid metabolic process, and Acid phosphatase homologues: AMG18885.1, AMG18922.1, AMG18923.1, AL528_02230, AMG19106.1, AMG19178.1, AMG20359.1
Mixed, incl. ATPase-coupled transmembrane transporter activity, and Rhodanese Homology Domain: AMG18902.1, AMG21036.1, AMG19093.1, AMG19094.1, AMG19181.1, AMG19182.1, AMG19183.1, cstR, AMG19185.1, cstB, AMG19187.1, arsC, AMG19189.1, AMG19190.1, AMG19191.1, AMG19192.1, AMG19193.1, AMG19388.1, copZ, AMG19403.1, AMG19475.1, AMG19476.1, AMG19477.1, AMG19839.1, AMG19863.1, csoR, AMG19866.1, AMG19972.1, AMG19973.1, AMG19974.1, AMG19975.1, AMG19976.1, AMG19977.1, AMG20122.1, AMG20123.1, AMG20124.1, AMG20126.1, ybeY, AMG20310.1, AMG20329.1, AL528_10880, AMG20686.1, cdr
Mixed, incl. Rhodanese Homology Domain, and Helix_turn_helix, Arsenical Resistance Operon Repressor: AMG18902.1, AMG21036.1, AMG19093.1, AMG19094.1, AMG19181.1, AMG19182.1, AMG19183.1, cstR, AMG19185.1, cstB, AMG19187.1, arsC, AMG19189.1, AMG19190.1, AMG19191.1, AMG19192.1, AMG19193.1, copZ, AMG19403.1, AMG19475.1, AMG19476.1, AMG19477.1, AMG19863.1, csoR, AMG19866.1, AMG20126.1, ybeY, AMG20310.1, AMG20329.1, AL528_10880, AMG20686.1, cdr
Mixed, incl. Rhodanese Homology Domain, and E1-E2 ATPase: AMG18902.1, AMG19181.1, AMG19182.1, AMG19183.1, cstR, AMG19185.1, cstB, copZ, AMG19403.1, AMG19475.1, AMG19476.1, AMG19477.1, AMG19863.1, csoR, AMG19866.1, AMG20126.1, ybeY, AMG20310.1, AMG20329.1, AL528_10880, AMG20686.1, cdr
Mixed, incl. Rhodanese Homology Domain, and Mtb iron assimilation by chelation: AMG18902.1, AMG19183.1, cstR, AMG19185.1, cstB, AMG19475.1, AMG19476.1, AMG19477.1, AMG20126.1, ybeY, AMG20310.1, AMG20329.1, cdr
Rhodanese Homology Domain, and Response to superoxide: AMG19185.1, cstB, AMG20126.1, ybeY, AMG20310.1, AMG20329.1, cdr
E1-E2 ATPase, and Sulfuric ester hydrolase activity: AMG19181.1, AMG19182.1, copZ, AMG19403.1, AL528_10880, AMG20686.1
Mixed, incl. Response to arsenic-containing substance, and Helix_turn_helix, Arsenical Resistance Operon Repressor: AMG19187.1, arsC, AMG19189.1, AMG19190.1, AMG19191.1, AMG19192.1, AMG19193.1
Mixed, incl. Suppression of apoptosis, and Thioesterase domain: AMG19839.1, AMG19972.1, AMG19973.1, AMG19974.1, AMG19975.1, AMG19976.1, AMG19977.1
Mixed, incl. Import across plasma membrane, and Amino sugar and nucleotide sugar metabolism: nagA, AMG18746.1, pfkB, AMG18748.1, nagB, treR, treC, treB, AMG19257.1, AMG19345.1, AMG19346.1, AMG19347.1, AMG19348.1, AMG19349.1, AMG19350.1, AMG19351.1, AMG19352.1, AMG19353.1, AMG19357.1, AMG19411.1, AMG19435.1, nanE, AMG19466.1, AMG19467.1, nanA, AMG19471.1, AMG19472.1, AMG19473.1, AMG19535.1, AMG19570.1, AMG19592.1, AMG19600.1, rpiB, AMG19657.1, AMG19658.1, AMG19668.1, AMG19669.1, murQ, AMG19671.1, AMG19672.1, glmM, mtlD, AMG19797.1, AMG19798.1, AMG19799.1, glmS, AMG20154.1, AMG20316.1, AMG20423.1, AMG20500.1, ptsP, AMG20795.1, AMG20796.1, AMG20797.1, AMG20798.1
Mixed, incl. Import across plasma membrane, and Amino sugar and nucleotide sugar metabolism: nagA, AMG18746.1, pfkB, AMG18748.1, nagB, treR, treC, treB, AMG19257.1, AMG19345.1, AMG19346.1, AMG19347.1, AMG19348.1, AMG19349.1, AMG19350.1, AMG19351.1, AMG19352.1, AMG19353.1, AMG19357.1, AMG19411.1, AMG19435.1, nanE, AMG19467.1, nanA, AMG19471.1, AMG19472.1, AMG19473.1, AMG19535.1, AMG19570.1, AMG19592.1, AMG19600.1, rpiB, AMG19658.1, AMG19669.1, glmM, mtlD, AMG19797.1, AMG19798.1, AMG19799.1, glmS, AMG20154.1, AMG20316.1, AMG20423.1, AMG20500.1, ptsP, AMG20795.1, AMG20796.1, AMG20797.1, AMG20798.1
Mixed, incl. Import across plasma membrane, and Lactose metabolic process: nagA, AMG18746.1, pfkB, AMG18748.1, nagB, treR, treC, treB, AMG19257.1, AMG19345.1, AMG19346.1, AMG19347.1, AMG19357.1, AMG19411.1, AMG19435.1, nanE, AMG19467.1, nanA, AMG19471.1, AMG19472.1, AMG19473.1, AMG19570.1, AMG19592.1, AMG19600.1, rpiB, AMG19658.1, AMG19669.1, glmM, mtlD, AMG19797.1, AMG19798.1, AMG19799.1, glmS, AMG20154.1, AMG20316.1, AMG20423.1, AMG20500.1, ptsP, AMG20795.1, AMG20796.1, AMG20797.1, AMG20798.1
Import across plasma membrane, and Lactose metabolic process: AMG18746.1, pfkB, AMG18748.1, treR, treC, treB, AMG19257.1, AMG19345.1, AMG19346.1, AMG19357.1, AMG19411.1, AMG19435.1, AMG19471.1, AMG19472.1, AMG19473.1, AMG19570.1, AMG19592.1, AMG19600.1, rpiB, AMG19658.1, AMG19669.1, mtlD, AMG19797.1, AMG19798.1, AMG19799.1, AMG20316.1, AMG20423.1, AMG20500.1, ptsP, AMG20795.1, AMG20796.1, AMG20797.1, AMG20798.1
Mixed, incl. Phosphotransferase system (PTS), and Lactose metabolic process: AMG18746.1, pfkB, AMG18748.1, treR, treC, treB, AMG19257.1, AMG19345.1, AMG19346.1, AMG19357.1, AMG19435.1, AMG19471.1, AMG19472.1, AMG19473.1, AMG19570.1, AMG19592.1, AMG19600.1, rpiB, AMG19658.1, AMG19669.1, mtlD, AMG19797.1, AMG19798.1, AMG19799.1, AMG20316.1, AMG20423.1, AMG20500.1
Phosphotransferase system, EIIB, and CAT RNA binding domain: treR, treC, treB, AMG19257.1, AMG19345.1, AMG19346.1, AMG19435.1, AMG19473.1, AMG19592.1, AMG19658.1, AMG19669.1, AMG20316.1, AMG20423.1, AMG20500.1
Phosphoenolpyruvate-dependent sugar phosphotransferase system, EIIA 1, and D-glucosamine PTS permease activity: AMG19257.1, AMG19345.1, AMG19346.1, AMG19435.1, AMG19658.1, AMG20316.1, AMG20423.1
Fructose and mannose metabolism, and DeoR C terminal sensor domain: AMG18746.1, pfkB, AMG18748.1, AMG19357.1, AMG19570.1, AMG19600.1, rpiB, mtlD, AMG19797.1, AMG19798.1, AMG19799.1
Lactose metabolic process, and Solute:proton symporter activity: AMG18746.1, pfkB, AMG18748.1, AMG19570.1, AMG19600.1, rpiB
PTS EIIA type-2 domain, and Phosphotransferase system, EIIC component, type 2: AMG19357.1, mtlD, AMG19797.1, AMG19798.1, AMG19799.1
Mixed, incl. PEP-utilising enzyme, C-terminal, and tRNA wobble uridine modification: ptsP, AMG20795.1, AMG20796.1, AMG20797.1, AMG20798.1
RNA polymerase, and Sigma factor: rpoC, rpoB, pyrG, rho, rpoD, rpoZ
N-acetylglucosamine metabolic process, and Alpha-D-phosphohexomutase superfamily: nagA, nagB, AMG19347.1, glmM, glmS
Deoxyribose-phosphate aldolase activity, and Starch and sucrose metabolism: AMG19348.1, AMG19350.1, AMG19351.1, AMG19352.1, AMG19353.1
SIS domain: AMG19466.1, AMG19657.1, AMG19668.1, murQ, AMG19671.1, AMG19672.1
Mixed, incl. Helix_turn _helix lactose operon repressor, and Starch and sucrose metabolism: AMG18845.1, eda, AMG18904.1, AMG19343.1, AMG19458.1, AMG21049.1, AMG19459.1, AMG19460.1, AMG19601.1, AMG19899.1, AMG19900.1, rex, AMG19902.1, AMG19903.1, AMG19904.1, AMG19905.1, AMG19906.1, AMG20353.1, AMG20354.1, AMG20491.1, rbsC, AMG20493.1, AMG20494.1, AMG20495.1
Mixed, incl. Periplasmic binding protein-like domain, and Carbohydrate binding: AMG19899.1, AMG19900.1, rex, AMG19902.1, AMG19903.1, AMG19904.1, AMG19905.1, AMG19906.1, AMG20353.1, AMG20354.1, AMG20491.1, rbsC, AMG20493.1, AMG20494.1, AMG20495.1
Mixed, incl. Periplasmic binding protein-like domain, and TusA-like domain: AMG19902.1, AMG19903.1, AMG19904.1, AMG19905.1, AMG19906.1, AMG20353.1, AMG20354.1
